Organism: Siccibacter turicensis. Proteins placed by automatic annotation (unreviewed entries).

Sub-pathway: sulfite from sulfate
Step 1 of 3: sulfate adenylyltransferase (EC 2.7.7.4). Genes: cysN (C7G83_04615, A0A2P8VM63), cysD (C7G83_04620, A0A2P8VNK3)
  sulfate + ATP + H(+) = adenosine 5'-phosphosulfate + diphosphate [RHEA:18133]
Step 2 of 3: adenylyl-sulfate kinase (EC 2.7.1.25). Genes: cysC (C7G83_04610, A0A2P8VM76)
  adenosine 5'-phosphosulfate + ATP = 3'-phosphoadenylyl sulfate + ADP + H(+) [RHEA:24152]
Step 3 of 3: phosphoadenylyl-sulfate reductase (thioredoxin) (EC 1.8.4.8). Genes: cysH (C7G83_04630, A0A2P8VML3)
  [thioredoxin]-disulfide + sulfite + adenosine 3',5'-bisphosphate + 2 H(+) = [thioredoxin]-dithiol + 3'-phosphoadenylyl sulfate [RHEA:11724]

Sub-pathway: hydrogen sulfide from sulfite (NADPH route)
Step 1 of 1: assimilatory sulfite reductase (NADPH) (EC 1.8.1.2). Genes: cysJ (C7G83_04640, A0A2P8VM53), cysI (C7G83_04635, A0A2P8VM56)
  hydrogen sulfide + 3 NADP(+) + 3 H2O = sulfite + 3 NADPH + 4 H(+) [RHEA:13801]

Pathway: hydrogen sulfide biosynthesis (sulfur metabolism) in Siccibacter turicensis.
